Pyrimidine metabolism - Glutamicibacter mishrai
KEGG pathway gmi00240
Organism: Glutamicibacter mishrai (Prokaryotes > Bacteria > Actinomycetota > Glutamicibacter)
Genes are placed on KEGG's reference pathway by orthology. The organism may not use every step.
Only part of this genome's gene assignments is listed here.
Class: Metabolism > Nucleotide metabolism

Pyrimidine deoxyribonucleotide biosynthesis, UDP => dTTP (module M00938, complete in this genome):
(1) UDP => dUDP. dUDP + Thioredoxin disulfide + H2O <=> Thioredoxin + UDP (R02018, EC 1.17.4.1). Catalysed by ribonucleoside-diphosphate reductase alpha chain: nrdE (NMP99_09165); ribonucleoside-diphosphate reductase beta chain: nrdF (NMP99_09160).
(2) dUDP <=> dUTP. ATP + dUDP <=> ADP + dUTP (R02331, EC 2.7.4.6). Catalysed by nucleoside-diphosphate kinase: ndk (NMP99_09415).
(3) dUTP => dUMP. dUTP + H2O <=> dUMP + Diphosphate (R02100, EC 3.6.1.23). Catalysed by dUTP diphosphatase: dut (NMP99_10365).
(4) dUMP => dTMP. dUMP + 5,10-Methylenetetrahydrofolate <=> Dihydrofolate + dTMP (R02101, EC 2.1.1.45). Catalysed by thymidylate synthase: NMP99_12275.
(5) dTMP => dTDP. ATP + dTMP <=> ADP + dTDP (R02094, EC 2.7.4.9). Catalysed by dTMP kinase: NMP99_01925, tmk (NMP99_03225).
(6) dTDP <=> dTTP. ATP + dTDP <=> ADP + dTTP (R02093, EC 2.7.4.6). Catalysed by nucleoside-diphosphate kinase: ndk.

Pyrimidine ribonucleotide biosynthesis, UMP => UDP/UTP,CDP/CTP (module M00052, complete in this genome):
(1) UMP <=> UDP. ATP + UMP <=> ADP + UDP (R00158, EC 2.7.4.22). Catalysed by uridylate kinase: pyrH (NMP99_05285).
(2) UDP <=> UTP. ATP + UDP <=> ADP + UTP (R00156, EC 2.7.4.6). Catalysed by nucleoside-diphosphate kinase: ndk.
(3) UTP => CTP. ATP + UTP + Ammonia <=> ADP + Orthophosphate + CTP (R00571, EC 6.3.4.2). Catalysed by CTP synthase: NMP99_06170. Alternatively: ATP + UTP + L-Glutamine + H2O <=> ADP + Orthophosphate + CTP + L-Glutamate (R00573, EC 6.3.4.2). Catalysed by CTP synthase: NMP99_06170.
(4) CTP <=> CDP. ATP + CDP <=> ADP + CTP (R00570, EC 2.7.4.6). Catalysed by nucleoside-diphosphate kinase: ndk.

Deoxyribonucleotide biosynthesis, ADP/GDP/CDP/UDP => dATP/dGTP/dCTP/dUTP (module M00053, complete in this genome):
(1) ADP => dADP. dADP + Thioredoxin disulfide + H2O <=> Thioredoxin + ADP (R02017, EC 1.17.4.1). Catalysed by ribonucleoside-diphosphate reductase alpha chain: nrdE; ribonucleoside-diphosphate reductase beta chain: nrdF.
(2) dADP => dATP. ATP + dADP <=> ADP + dATP (R01137, EC 2.7.4.6). Catalysed by nucleoside-diphosphate kinase: ndk.
(3) New starting compound: GDP => dGDP. dGDP + Thioredoxin disulfide + H2O <=> GDP + Thioredoxin (R02019, EC 1.17.4.1). Catalysed by ribonucleoside-diphosphate reductase alpha chain: nrdE; ribonucleoside-diphosphate reductase beta chain: nrdF.
(4) dGDP => dGTP. ATP + dGDP <=> ADP + dGTP (R01857, EC 2.7.4.6). Catalysed by nucleoside-diphosphate kinase: ndk.
(5) New starting compound: CDP => dCDP. dCDP + Thioredoxin disulfide + H2O <=> Thioredoxin + CDP (R02024, EC 1.17.4.1). Catalysed by ribonucleoside-diphosphate reductase alpha chain: nrdE; ribonucleoside-diphosphate reductase beta chain: nrdF.
(6) dCDP <=> dCTP. ATP + dCDP <=> ADP + dCTP (R02326, EC 2.7.4.6). Catalysed by nucleoside-diphosphate kinase: ndk.
(7) New starting compound: UDP => dUDP. Reaction R02018 (nrdE, nrdF), as in step 1 of module M00938.
(8) dUDP <=> dUTP. Reaction R02331 (ndk), as in step 2 of module M00938.

De novo pyrimidine biosynthesis, glutamine (+ PRPP) => UMP (module M00051, partly present):
(1) L-Glutamine => Carbamoyl phosphate. 2 ATP + L-Glutamine + HCO3- + H2O <=> 2 ADP + Orthophosphate + L-Glutamate + Carbamoyl phosphate (R00575, EC 6.3.5.5). Catalysed by carbamoyl-phosphate synthase large subunit: carB (NMP99_08825); carbamoyl-phosphate synthase small subunit: carA (NMP99_08830).
(2) Carbamoyl phosphate => N-Carbamoyl-L-aspartate. Carbamoyl phosphate + L-Aspartate <=> Orthophosphate + N-Carbamoyl-L-aspartate (R01397, EC 2.1.3.2). Catalysed by aspartate carbamoyltransferase catalytic subunit: NMP99_08845.
(3) N-Carbamoyl-L-aspartate <=> (S)-Dihydroorotate. (S)-Dihydroorotate + H2O <=> N-Carbamoyl-L-aspartate (R01993, EC 3.5.2.3). Catalysed by dihydroorotase: NMP99_08840.
(4) (S)-Dihydroorotate <=> Orotate. (S)-Dihydroorotate + Quinone <=> Orotate + Hydroquinone (R01868, EC 1.3.5.2). Catalysed by dihydroorotate dehydrogenase: NMP99_08640.
(5) Orotate + 5-Phospho-alpha-D-ribose 1-diphosphate <=> Orotidine 5'-phosphate. Orotidine 5'-phosphate + Diphosphate <=> Orotate + 5-Phospho-alpha-D-ribose 1-diphosphate (R01870, EC 2.4.2.10). Catalysed by orotate phosphoribosyltransferase: pyrE (NMP99_01105).
(6) Orotidine 5'-phosphate => UMP. Orotidine 5'-phosphate <=> UMP + CO2 (R00965, EC 4.1.1.23). Catalysed by orotidine-5'-phosphate decarboxylase: pyrF (NMP99_08820).

Further reactions:
  3-Ureidopropionate => beta-Alanine. 3-Ureidopropionate + H2O <=> beta-Alanine + CO2 + Ammonia (R00905, EC 3.5.1.6). Catalysed by beta-ureidopropionase / N-carbamoyl-L-amino-acid hydrolase: NMP99_01400.
  (R)-3-Ureidoisobutyrate => (R)-3-Amino-2-methylpropanoate. (R)-3-Ureidoisobutyrate + H2O <=> (R)-3-Amino-2-methylpropanoate + CO2 + Ammonia (R04666, EC 3.5.1.6). Catalysed by beta-ureidopropionase / N-carbamoyl-L-amino-acid hydrolase: NMP99_01400.
  Uracil => UMP. UMP + Diphosphate <=> Uracil + 5-Phospho-alpha-D-ribose 1-diphosphate (R00966, EC 2.4.2.9). Catalysed by uracil phosphoribosyltransferase: upp (NMP99_02440); pyrimidine operon attenuation protein / uracil phosphoribosyltransferase: pyrR (NMP99_08850).
  UMP => Uridine. UMP + H2O <=> Uridine + Orthophosphate (R00963, EC 3.1.3.5). Catalysed by 5'-nucleotidase: NMP99_01135.
  Uridine => Uracil. Uridine + H2O <=> Uracil + D-Ribose (R01080, EC 3.2.2.3). Catalysed by inosine/uridine nucleosidase: NMP99_00175.
  dUMP => dUDP. ATP + dUMP <=> ADP + dUDP (R02098, EC 2.7.4.9). Catalysed by dTMP kinase: NMP99_01925, tmk.
  dUMP => Deoxyuridine. dUMP + H2O <=> Deoxyuridine + Orthophosphate (R02102, EC 3.1.3.5). Catalysed by 5'-nucleotidase: NMP99_01135.
  Deoxyuridine => dUMP. ATP + Deoxyuridine <=> ADP + dUMP (R02099, EC 2.7.1.21). Catalysed by thymidine kinase: NMP99_01360.
  Deoxyuridine <=> Uracil. Deoxyuridine + Orthophosphate <=> Uracil + 2-Deoxy-D-ribose 1-phosphate (R02484, EC 2.4.2.4). Catalysed by thymidine phosphorylase: NMP99_04305.
  dTMP => Thymidine. dTMP + H2O <=> Thymidine + Orthophosphate (R01569, EC 3.1.3.5). Catalysed by 5'-nucleotidase: NMP99_01135.
  Thymidine => dTMP. ATP + Thymidine <=> ADP + dTMP (R01567, EC 2.7.1.21). Catalysed by thymidine kinase: NMP99_01360.
  Thymidine <=> Thymine + 2-Deoxy-D-ribose 1-phosphate. Thymidine + Orthophosphate <=> Thymine + 2-Deoxy-D-ribose 1-phosphate (R01570, EC 2.4.2.4). Catalysed by thymidine phosphorylase: NMP99_04305.
  CMP => Cytidine. CMP + H2O <=> Cytidine + Orthophosphate (R00511, EC 3.1.3.5). Catalysed by 5'-nucleotidase: NMP99_01135.
  CMP <=> CDP. ATP + CMP <=> ADP + CDP (R00512, EC 2.7.4.25). Catalysed by CMP/dCMP kinase: cmk (NMP99_06300).
  dCMP => Deoxycytidine. dCMP + H2O <=> Deoxycytidine + Orthophosphate (R01664, EC 3.1.3.5). Catalysed by 5'-nucleotidase: NMP99_01135.
  dCMP <=> dCDP. ATP + dCMP <=> ADP + dCDP (R01665, EC 2.7.4.25). Catalysed by CMP/dCMP kinase: cmk.
  2'-Deoxy-5-hydroxymethylcytidine-5'-diphosphate => 2'-Deoxy-5-hydroxymethylcytidine-5'-triphosphate. 2'-Deoxy-5-hydroxymethylcytidine-5'-diphosphate + ATP <=> 2'-Deoxy-5-hydroxymethylcytidine-5'-triphosphate + ADP (R00139, EC 2.7.4.6). Catalysed by nucleoside-diphosphate kinase: ndk.
  Deoxycytidine => Deoxyuridine. Deoxycytidine + H2O <=> Deoxyuridine + Ammonia (R02485, EC 3.5.4.5). Catalysed by cytidine deaminase: NMP99_04300, NMP99_06260.
  dCTP => dUTP. dCTP + H2O <=> dUTP + Ammonia (R02325, EC 3.5.4.13). Catalysed by dCTP deaminase: dcd (NMP99_13115).
  Cytidine => Uridine. Cytidine + H2O <=> Uridine + Ammonia (R01878, EC 3.5.4.5). Catalysed by cytidine deaminase: NMP99_04300, NMP99_06260.

Modules complete in this genome:
  Pyrimidine ribonucleotide biosynthesis, UMP => UDP/UTP,CDP/CTP (M00052)
  Deoxyribonucleotide biosynthesis, ADP/GDP/CDP/UDP => dATP/dGTP/dCTP/dUTP (M00053)
  Pyrimidine deoxyribonucleotide biosynthesis, UDP => dTTP (M00938)
